7-cyano-7-deazaguanine biosynthesis in Kaistella flava (ex Peng et al. 2021)

Class: Purine metabolism. Proteins placed by automatic annotation (unreviewed entries).

Member: 6-carboxytetrahydropterin synthase (EC 4.1.2.50). Genes: Q73A0000_00375 (A0A7M2Y3V7)
  7,8-dihydroneopterin 3'-triphosphate + H2O = 6-carboxy-5,6,7,8-tetrahydropterin + triphosphate + acetaldehyde + 2 H(+) [RHEA:27966]
Member: 7-carboxy-7-deazaguanine synthase (EC 4.3.99.3). Genes: queE (Q73A0000_13340, A0A7M2YF13)
  6-carboxy-5,6,7,8-tetrahydropterin + H(+) = 7-carboxy-7-carbaguanine + NH4(+) [RHEA:27974]
